MapMan bin: Cellular respiration > tricarboxylic acid cycle > succinate dehydrogenase complex > components > component SDH5
Species: Oryza sativa Japonica Group
Database: MapMan bin assignment (MapMan store resource 541)
Identifier: 2.3.6.1.5
Parent bin: Cellular respiration > tricarboxylic acid cycle > succinate dehydrogenase complex > components

Genes assigned to this bin (1):
- LOC4335816 (succinate dehydrogenase subunit 5, mitochondrial-like)
